# Protein modification > phosphorylation > protein serine/threonine phosphatase superfamily > PPP Fe-Zn-dependent phosphatase families > PP2A-class  phosphatase complexes > scaffold component A

Organism: Phyllostachys edulis
Source: MapMan bin assignment (PLAZA 5.0)

Genes assigned to this bin (4):
- PH02Gene18741
- PH02Gene35553
- PH02Gene37161
- PH02Gene44293

Identifier: 18.4.25.1.2.1
Parent bin: Protein modification > phosphorylation > protein serine/threonine phosphatase superfamily > PPP Fe-Zn-dependent phosphatase families > PP2A-class  phosphatase complexes
